Organism: Pontixanthobacter aquaemixtae. Proteins placed by automatic annotation (unreviewed entries).

Sub-pathway: 7,8-dihydroneopterin triphosphate from GTP
Step 1 of 1: GTP cyclohydrolase I (EC 3.5.4.16). Genes: folE (GRI41_04460, A0A844ZST3)
  GTP + H2O = 7,8-dihydroneopterin 3'-triphosphate + formate + H(+) [RHEA:17473]

Pathway: 7,8-dihydroneopterin triphosphate biosynthesis (cofactor biosynthesis) in Pontixanthobacter aquaemixtae.
